Cell cycle organisation > cytokinesis > preprophase microtubule organization
Saccharum spontaneum, MapMan bin assignment (PLAZA 5.0)

Identifier: 13.4.1
Parent bin: Cell cycle organisation > cytokinesis
Child terms with annotated genes: Cell cycle organisation > cytokinesis > preprophase microtubule organization > microtubule-associated protein (MOR1) (6); Cell cycle organisation > cytokinesis > preprophase microtubule organization > TON1-TRM-PP2A (TTP) preprophase band formation complex (36); Cell cycle organisation > cytokinesis > preprophase microtubule organization > mitosis division plane protein (TAN1) (4); Cell cycle organisation > cytokinesis > preprophase microtubule organization > microtubule orientation regulator (CLASP) (8); Cell cycle organisation > cytokinesis > preprophase microtubule organization > microtubule orientation-stabilizing factor (SABRE) (4); Cell cycle organisation > cytokinesis > preprophase microtubule organization > microtubule-based motor protein (Kinesin-14) (7)

Cell cycle organisation > cytokinesis > preprophase microtubule organization > microtubule-associated protein (MOR1) (6):
Sspon.03G0030010-1B, Sspon.03G0004010-1A, Sspon.03G0004010-2C, Sspon.03G0029990-1B, Sspon.03G0030020-1B, Sspon.03G0030010-2D

Cell cycle organisation > cytokinesis > preprophase microtubule organization > TON1-TRM-PP2A (TTP) preprophase band formation complex (36):
Sspon.01G0062400-1D, Sspon.05G0029590-1B, Sspon.07G0026370-1B, Sspon.08G0006290-2B, Sspon.01G0017760-4D, Sspon.07G0013000-2C, Sspon.01G0017760-3C, Sspon.08G0006940-2C, Sspon.02G0003800-3C, Sspon.02G0018160-1A, Sspon.02G0003800-1A, Sspon.01G0012460-2B, Sspon.01G0017760-1P, Sspon.08G0006290-3C, Sspon.08G0006290-1A, Sspon.07G0013000-1A, Sspon.01G0035250-1B, Sspon.01G0012460-4D, Sspon.08G0006290-4D, Sspon.01G0030520-2D, Sspon.08G0006940-1A, Sspon.02G0018160-4D, Sspon.07G0013000-3D, Sspon.01G0017760-2B, Sspon.01G0030520-1P,
Sspon.01G0030520-1A, Sspon.08G0006940-2P, Sspon.08G0026240-1C, Sspon.08G0006940-1P, Sspon.01G0012460-3C, Sspon.05G0029590-2D, Sspon.02G0018160-2B, Sspon.05G0029590-1T, Sspon.02G0003800-2B, Sspon.08G0016530-2B, Sspon.08G0006310-1A

Cell cycle organisation > cytokinesis > preprophase microtubule organization > mitosis division plane protein (TAN1) (4):
Sspon.07G0009070-2B, Sspon.07G0009070-1A, Sspon.07G0009070-4D, Sspon.07G0009070-3C

Cell cycle organisation > cytokinesis > preprophase microtubule organization > microtubule orientation regulator (CLASP) (8):
- Sspon.04G0000740-1A
- Sspon.04G0000740-1P
- Sspon.04G0024580-2C
- Sspon.04G0024580-3D
- Sspon.05G0007450-1A
- Sspon.05G0007450-1T
- Sspon.05G0007450-2B
- Sspon.05G0007450-3C

Cell cycle organisation > cytokinesis > preprophase microtubule organization > microtubule orientation-stabilizing factor (SABRE) (4):
- Sspon.01G0046250-2D
- Sspon.01G0010040-1P
- Sspon.01G0046250-1T
- Sspon.01G0039350-1B

Cell cycle organisation > cytokinesis > preprophase microtubule organization > microtubule-based motor protein (Kinesin-14) (7):
Sspon.02G0021950-1A Sspon.02G0021950-1P Sspon.02G0021950-2B Sspon.02G0021950-3C Sspon.05G0031640-1C Sspon.05G0031640-1P Sspon.05G0031640-2D
